# FERMT1
Organism: Homo sapiens
Evidence: text mining, prediction, high-throughput screens or automatic expansion of pathway diagrams; not curated as such by hand
Identifier: Q9BQL6
Protein name: Fermitin family homolog 1

Text-mined or predicted regulation:
Transcription factors without a cited paper, each regulates transcription of FERMT1: BATF, BCL11A, CHD2, EBF1, EP300, IRF4, MEF2A, MEF2C, NFKB1, PAX5, POU2F2, RAD21, RFX5, RXRA, SMC3, SPI1, STAT3, TBP [ENCODE-distal]; CEBPA, ESR1, HNF4A, STAT1 [PAZAR, DoRothEA confidence D]; CTCF [ENCODE-distal, PAZAR, DoRothEA confidence D]; TP63 [ARACNe-GTEx, ReMap, DoRothEA confidence C]